# Cellular respiration > oxidative phosphorylation > NADH dehydrogenase complex > non-core modules > alpha subcomplex > component NDUFA7

Organism: Populus trichocarpa
Source: MapMan bin assignment (PLAZA 5.0)

Genes assigned to this bin (1):
- LOC7472607 (uncharacterized LOC7472607)

Identifier: 2.4.1.4.1.6
Parent bin: Cellular respiration > oxidative phosphorylation > NADH dehydrogenase complex > non-core modules > alpha subcomplex
